MapMan bin: DNA damage response > base excision repair (BER) > methyladenine-DNA glycosylase (MAG)
Species: Aquilegia oxysepala
Database: MapMan bin assignment (PLAZA 5.0)
Identifier: 14.5.3
Parent bin: DNA damage response > base excision repair (BER)

Genes assigned to this bin (2):
- Aqoxy3G01855
- Aqoxy2G00097
